UDP-N-acetyl-alpha-D-glucosamine biosynthesis in Eumeta japonica

Class: Nucleotide-sugar biosynthesis. Proteins placed by automatic annotation (unreviewed entries).

Sub-pathway: N-acetyl-alpha-D-glucosamine 1-phosphate from alpha-D-glucosamine 6-phosphate (route I)
Step 1 of 2: glucosamine-phosphate N-acetyltransferase (EC 2.3.1.4). Genes: EVAR_50285_1 (A0A4C1XPT0)
  D-glucosamine 6-phosphate + acetyl-CoA = N-acetyl-D-glucosamine 6-phosphate + CoA + H(+) [RHEA:10292]
Step 2 of 2: phosphoacetylglucosamine mutase (EC 5.4.2.3). Genes: PGM3 (EVAR_36228_1, A0A4C1WZN6)
  N-acetyl-alpha-D-glucosamine 1-phosphate = N-acetyl-D-glucosamine 6-phosphate [RHEA:23804]

Sub-pathway: alpha-D-glucosamine 6-phosphate from D-fructose 6-phosphate
Step 1 of 1: glutamine--fructose-6-phosphate transaminase (isomerizing) (EC 2.6.1.16). Genes: Gfpt1 (EVAR_95289_1, A0A4C1U990)
  D-fructose 6-phosphate + L-glutamine = D-glucosamine 6-phosphate + L-glutamate [RHEA:13237]
